Riboflavin biosynthesis in Paenalicyclobacillus ferrooxydans

Class: Cofactor biosynthesis. Proteins placed by automatic annotation (unreviewed entries).

Sub-pathway: 2-hydroxy-3-oxobutyl phosphate from D-ribulose 5-phosphate
Step 1 of 1: 3,4-dihydroxy-2-butanone-4-phosphate synthase (EC 4.1.99.12); GTP cyclohydrolase II (EC 3.5.4.25). Genes: ribBA (AN477_19250, A0A0P9ETK3)
  D-ribulose 5-phosphate = (2S)-2-hydroxy-3-oxobutyl phosphate + formate + H(+) [RHEA:18457]
  GTP + 4 H2O = 2,5-diamino-6-hydroxy-4-(5-phosphoribosylamino)-pyrimidine + formate + 2 phosphate + 3 H(+) [RHEA:23704]

Sub-pathway: 5-amino-6-(D-ribitylamino)uracil from GTP
Step 2 of 4: diaminohydroxyphosphoribosylaminopyrimidine deaminase (EC 3.5.4.26); 5-amino-6-(5-phosphoribosylamino)uracil reductase (EC 1.1.1.193). Genes: AN477_19240 (A0A0N8PNQ4)
  2,5-diamino-6-hydroxy-4-(5-phosphoribosylamino)-pyrimidine + H2O + H(+) = 5-amino-6-(5-phospho-D-ribosylamino)uracil + NH4(+) [RHEA:21868]
  5-amino-6-(5-phospho-D-ribitylamino)uracil + NADP(+) = 5-amino-6-(5-phospho-D-ribosylamino)uracil + NADPH + H(+) [RHEA:17845]

Sub-pathway: riboflavin from 2-hydroxy-3-oxobutyl phosphate and 5-amino-6-(D-ribitylamino)uracil
Step 1 of 2: 6,7-dimethyl-8-ribityllumazine synthase (EC 2.5.1.78). Genes: ribH (AN477_19255, A0A0P9CGM3)
  (2S)-2-hydroxy-3-oxobutyl phosphate + 5-amino-6-(D-ribitylamino)uracil = 6,7-dimethyl-8-(1-D-ribityl)lumazine + phosphate + 2 H2O + H(+) [RHEA:26152]
